Organism: Tetragenococcus halophilus NBRC 12172, genome GCF_000283615.1 (Bacilli); 23 of 26 orthologous groups of one pathway present.

- AlaS, Alanyl-tRNA synthetase (COG0013; EC 6.1.1.7): TEH_RS06675 (WP_014124752.1, 882 aa)
- AsnS, Aspartyl/asparaginyl-tRNA synthetase (COG0017; EC 6.1.1.22): TEH_RS07980 (WP_014125010.1, 432 aa)
- ArgS, Arginyl-tRNA synthetase (COG0018; EC 6.1.1.19): TEH_RS12255 (WP_014125823.1, 563 aa)
- AspS, Aspartyl-tRNA synthetase (COG0173; EC 6.1.1.12): TEH_RS01125 (WP_014123630.1, 589 aa)
- CysS, Cysteinyl-tRNA synthetase (COG0215; EC 6.1.1.16): TEH_RS00130 (WP_014123422.1, 469 aa)
- GatA, Asp-tRNAAsn/Glu-tRNAGln amidotransferase A subunit or related amidase (COG0154; EC 6.3.5.7): TEH_RS06075 (WP_178891506.1, 485 aa), TEH_RS07110 (WP_014124843.1, 489 aa)
- GatB, Asp-tRNAAsn/Glu-tRNAGln amidotransferase B subunit (COG0064): TEH_RS07105 (WP_014124842.1, 476 aa)
- GatC, Asp-tRNAAsn/Glu-tRNAGln amidotransferase C subunit (COG0721): TEH_RS07115 (WP_014124844.1, 101 aa)
- GlyS, Glycyl-tRNA synthetase beta subunit (COG0751; EC 6.1.1.14): TEH_RS08210 (WP_014125057.1, 689 aa)
- GlyQ, Glycyl-tRNA synthetase alpha subunit (COG0752; EC 6.1.1.14): TEH_RS08215 (WP_014125058.1, 304 aa)
- HisS, Histidyl-tRNA synthetase (COG0124; EC 6.1.1.21): TEH_RS01120 (WP_014123629.1, 427 aa)
- IleS, Isoleucyl-tRNA synthetase (COG0060; EC 6.1.1.5): TEH_RS03700 (WP_014124158.1, 930 aa)
- LeuS, Leucyl-tRNA synthetase (COG0495; EC 6.1.1.4): TEH_RS00535 (WP_014123504.1, 805 aa)
- LysU, Lysyl-tRNA synthetase (class II) (COG1190; EC 6.1.1.6): TEH_RS12085 (WP_014125789.1, 497 aa)
- MetG, Methionyl-tRNA synthetase (COG0143; EC 6.1.1.10): TEH_RS10350 (WP_014125476.1, 670 aa)
- PheS, Phenylalanyl-tRNA synthetase alpha subunit (COG0016; EC 6.1.1.20): TEH_RS06400 (WP_014124699.1, 347 aa)
- PheT, Phenylalanyl-tRNA synthetase beta subunit (COG0072; EC 6.1.1.20): TEH_RS06405 (WP_014124700.1, 805 aa)
- ProS, Prolyl-tRNA synthetase (COG0442; EC 6.1.1.15): TEH_RS03480 (WP_014124113.1, 478 aa), TEH_RS09545 (WP_014125329.1, 568 aa)
- SerS, Seryl-tRNA synthetase (COG0172; EC 6.1.1.11): TEH_RS00940 (WP_014123588.1, 424 aa), TEH_RS12510 (WP_014125862.1, 423 aa)
- TrpS, Tryptophanyl-tRNA synthetase (COG0180; EC 6.1.1.2): TEH_RS06410 (WP_014124701.1, 335 aa)
- TyrS, Tyrosyl-tRNA synthetase (COG0162; EC 6.1.1.1): TEH_RS08335 (WP_014125082.1, 420 aa)
- ThrS, Threonyl-tRNA synthetase (COG0441; EC 6.1.1.3): TEH_RS06230 (WP_014124665.1, 645 aa)
- ValS, Valyl-tRNA synthetase (COG0525; EC 6.1.1.9): TEH_RS04695 (WP_014124355.1, 881 aa)
Not found in this genome: GRS1 (COG0423), LysS (COG1384), SepRS (COG2024)

Pathway or system: Aminoacyl-tRNA synthetases.
